# Carbon fixation in photosynthetic organisms - Cronobacter dublinensis
KEGG pathway cdm00710
Organism: Cronobacter dublinensis (Prokaryotes > Bacteria > Enterobacteria > Cronobacter)
Projected from a reference pathway through KEGG orthologs, so not all of it need apply to this organism.
Class: Metabolism > Energy metabolism

CAM (Crassulacean acid metabolism), dark (module M00168, complete in this genome)
(1) Phosphoenolpyruvate + CO2 => Oxaloacetate. Orthophosphate + Oxaloacetate <=> H2O + Phosphoenolpyruvate + CO2 (R00345, EC 4.1.1.31). Catalysed by phosphoenolpyruvate carboxylase: AFK67_01065.
(2) Oxaloacetate => (S)-Malate. (S)-Malate + NAD+ <=> Oxaloacetate + NADH + H+ (R00342, EC 1.1.1.37). Catalysed by malate dehydrogenase: AFK67_01985.

Reductive pentose phosphate cycle (Calvin cycle) (module M00165, partly present)
(1) CO2 + D-Ribulose 1,5-bisphosphate => 3-Phospho-D-glycerate. Reaction R00024. No gene is listed for this step.
(2) 3-Phospho-D-glycerate => 3-Phospho-D-glyceroyl phosphate. ATP + 3-Phospho-D-glycerate <=> ADP + 3-Phospho-D-glyceroyl phosphate (R01512, EC 2.7.2.3). Catalysed by phosphoglycerate kinase: AFK67_17025.
(3) 3-Phospho-D-glyceroyl phosphate => D-Glyceraldehyde 3-phosphate. D-Glyceraldehyde 3-phosphate + Orthophosphate + NAD+ <=> 3-Phospho-D-glyceroyl phosphate + NADH + H+ (R01061, EC 1.2.1.12). Catalysed by glyceraldehyde 3-phosphate dehydrogenase (phosphorylating): AFK67_08355, AFK67_04435.
(4) D-Glyceraldehyde 3-phosphate <=> Glycerone phosphate (R01015, EC 5.3.1.1). Catalysed by triosephosphate isomerase (TIM): AFK67_00740.
(5) D-Glyceraldehyde 3-phosphate + Glycerone phosphate => D-Fructose 1,6-bisphosphate. D-Fructose 1,6-bisphosphate <=> Glycerone phosphate + D-Glyceraldehyde 3-phosphate (R01068, EC 4.1.2.13). Catalysed by fructose-bisphosphate aldolase, class II: AFK67_17020; fructose-bisphosphate aldolase, class I: AFK67_13380.
(6) D-Fructose 1,6-bisphosphate => D-Fructose 6-phosphate. D-Fructose 1,6-bisphosphate + H2O <=> D-Fructose 6-phosphate + Orthophosphate (R00762, EC 3.1.3.11). Catalysed by fructose-1,6-bisphosphatase II: AFK67_00760; fructose-1,6-bisphosphatase I: AFK67_17770.
(7) D-Fructose 6-phosphate + D-Glyceraldehyde 3-phosphate <=> D-Erythrose 4-phosphate + D-Xylulose 5-phosphate (R01067, EC 2.2.1.1). Catalysed by transketolase: AFK67_14930, AFK67_17040.
(8) D-Erythrose 4-phosphate + Glycerone phosphate => Sedoheptulose 1,7-bisphosphate. Sedoheptulose 1,7-bisphosphate <=> Glycerone phosphate + D-Erythrose 4-phosphate (R01829, EC 4.1.2.13). Catalysed by fructose-bisphosphate aldolase, class II: AFK67_17020; fructose-bisphosphate aldolase, class I: AFK67_13380.
(9) From the product of step 7: D-Erythrose 4-phosphate + D-Fructose 6-phosphate => Sedoheptulose 7-phosphate + D-Glyceraldehyde 3-phosphate. Sedoheptulose 7-phosphate + D-Glyceraldehyde 3-phosphate <=> D-Erythrose 4-phosphate + D-Fructose 6-phosphate (R08575, EC 2.2.1.2). Catalysed by transaldolase: AFK67_14925, AFK67_03290.
(10) From the product of step 8: Sedoheptulose 1,7-bisphosphate => Sedoheptulose 7-phosphate. Reaction R01845. No gene is listed for this step.
(11) Sedoheptulose 7-phosphate + D-Glyceraldehyde 3-phosphate <=> D-Ribose 5-phosphate + D-Xylulose 5-phosphate (R01641, EC 2.2.1.1). Catalysed by transketolase: AFK67_14930, AFK67_17040.
(12) D-Ribose 5-phosphate <=> D-Ribulose 5-phosphate (R01056, EC 5.3.1.6). Catalysed by ribose 5-phosphate isomerase A: AFK67_16995.
(13) From the product of step 11: D-Xylulose 5-phosphate => D-Ribulose 5-phosphate. D-Ribulose 5-phosphate <=> D-Xylulose 5-phosphate (R01529, EC 5.1.3.1). Catalysed by ribulose-phosphate 3-epimerase: AFK67_19070.
(14) D-Ribulose 5-phosphate => D-Ribulose 1,5-bisphosphate. ATP + D-Ribulose 5-phosphate <=> ADP + D-Ribulose 1,5-bisphosphate (R01523, EC 2.7.1.19). Catalysed by phosphoribulokinase: AFK67_18970.

Further reactions
Oxaloacetate => Phosphoenolpyruvate. ATP + Oxaloacetate <=> ADP + Phosphoenolpyruvate + CO2 (R00341, EC 4.1.1.49). Catalysed by phosphoenolpyruvate carboxykinase (ATP): AFK67_19155.
(S)-Malate <=> Pyruvate + CO2. (S)-Malate + NADP+ <=> Pyruvate + CO2 + NADPH + H+ (R00216, EC 1.1.1.40). Catalysed by malate dehydrogenase (oxaloacetate-decarboxylating)(NADP+): AFK67_14920.

Modules complete in this genome
CAM (Crassulacean acid metabolism), dark (M00168)
